Pathway: Citrate cycle (TCA cycle) - Lagenorhynchus albirostris (white-beaked dolphin)
KEGG pathway lalb00020
Organism: Lagenorhynchus albirostris (white-beaked dolphin) (Eukaryotes > Animals > Mammals > Artiodactyla)
Genes are placed on KEGG's reference pathway by orthology. The organism may not use every step.
Class: Metabolism > Carbohydrate metabolism

Citrate cycle (TCA cycle, Krebs cycle) (module M00009, complete in this genome)
1. Acetyl-CoA + Oxaloacetate <=> Citrate. Citrate + CoA <=> Acetyl-CoA + H2O + Oxaloacetate (R00351, EC 2.3.3.1). Catalysed by citrate synthase: CS (132529418).
2. Citrate <=> Isocitrate. Citrate <=> cis-Aconitate + H2O (R01325, EC 4.2.1.3). Catalysed by aconitate hydratase: ACO1 (132523705), ACO2 (132528662). Then: Isocitrate <=> cis-Aconitate + H2O (R01900, EC 4.2.1.3). Catalysed by aconitate hydratase: ACO1, ACO2. Alternatively: Citrate <=> Isocitrate (R01324, EC 4.2.1.3). Catalysed by aconitate hydratase: ACO1, ACO2.
3. Isocitrate => 2-Oxoglutarate. Isocitrate + NADP+ <=> Oxalosuccinate + NADPH + H+ (R01899, EC 1.1.1.42). Catalysed by isocitrate dehydrogenase: IDH1 (132522130), IDH2 (132525635). Then: Oxalosuccinate <=> 2-Oxoglutarate + CO2 (R00268, EC 1.1.1.42). Catalysed by isocitrate dehydrogenase: IDH1, IDH2. Alternatively: Isocitrate + NADP+ <=> 2-Oxoglutarate + CO2 + NADPH + H+ (R00267, EC 1.1.1.42). Catalysed by isocitrate dehydrogenase: IDH1, IDH2. Alternatively: Isocitrate + NAD+ <=> 2-Oxoglutarate + CO2 + NADH + H+ (R00709, EC 1.1.1.41). Catalysed by isocitrate dehydrogenase (NAD+): IDH3B (132506428), IDH3G (132513914), IDH3A (132523643), 132525897.
4. 2-Oxoglutarate + Enzyme N6-(lipoyl)lysine => [Dihydrolipoyllysine-residue succinyltransferase] S-succinyldihydrolipoyllysine. 2-Oxoglutarate + Thiamin diphosphate <=> 3-Carboxy-1-hydroxypropyl-ThPP + CO2 (R00621, EC 1.2.4.2). Catalysed by 2-oxoglutarate dehydrogenase E1 component: OGDHL (132506887), OGDH (132524879). Then: 3-Carboxy-1-hydroxypropyl-ThPP + Enzyme N6-(lipoyl)lysine <=> [Dihydrolipoyllysine-residue succinyltransferase] S-succinyldihydrolipoyllysine + Thiamin diphosphate (R03316, EC 1.2.4.2). Catalysed by 2-oxoglutarate dehydrogenase E1 component: OGDHL, OGDH. Alternatively: 2-Oxoglutarate + Enzyme N6-(lipoyl)lysine <=> [Dihydrolipoyllysine-residue succinyltransferase] S-succinyldihydrolipoyllysine + CO2 (R01700, EC 1.2.4.2). Catalysed by 2-oxoglutarate dehydrogenase E1 component: OGDHL, OGDH.
5. [Dihydrolipoyllysine-residue succinyltransferase] S-succinyldihydrolipoyllysine <=> Succinyl-CoA + Enzyme N6-(dihydrolipoyl)lysine. Succinyl-CoA + Enzyme N6-(dihydrolipoyl)lysine <=> CoA + [Dihydrolipoyllysine-residue succinyltransferase] S-succinyldihydrolipoyllysine (R02570, EC 2.3.1.61). Catalysed by 2-oxoglutarate dehydrogenase E2 component (dihydrolipoamide succinyltransferase): DLST (132512977).
6. Enzyme N6-(dihydrolipoyl)lysine <=> Enzyme N6-(lipoyl)lysine. Enzyme N6-(dihydrolipoyl)lysine + NAD+ <=> Enzyme N6-(lipoyl)lysine + NADH + H+ (R07618, EC 1.8.1.4). Catalysed by dihydrolipoyl dehydrogenase: 132514715, DLD (132524830).
7. Succinyl-CoA <=> Succinate. GTP + Succinate + CoA <=> GDP + Orthophosphate + Succinyl-CoA (R00432, EC 6.2.1.4). Catalysed by succinyl-CoA synthetase alpha subunit: SUCLG1 (132531539); succinyl-CoA synthetase beta subunit: SUCLA2 (132508799), 132524411, SUCLG2 (132526858). Alternatively: ITP + Succinate + CoA <=> IDP + Orthophosphate + Succinyl-CoA (R00727, EC 6.2.1.4). Catalysed by succinyl-CoA synthetase alpha subunit: SUCLG1; succinyl-CoA synthetase beta subunit: SUCLA2, 132524411, SUCLG2.
8. Succinate <=> Fumarate. Quinone + Succinate <=> Hydroquinone + Fumarate (R02164, EC 1.3.5.1). Catalysed by succinate dehydrogenase (ubiquinone) flavoprotein subunit: SDHA (132518775); succinate dehydrogenase (ubiquinone) iron-sulfur subunit: SDHB (132515181); succinate dehydrogenase (ubiquinone) cytochrome b560 subunit: SDHC (132511428), 132520019; succinate dehydrogenase (ubiquinone) membrane anchor subunit: 132512621, SDHD (132526306).
9. Fumarate <=> (S)-Malate. (S)-Malate <=> Fumarate + H2O (R01082, EC 4.2.1.2). Catalysed by fumarate hydratase, class II: FH (132508509).
10. (S)-Malate <=> Oxaloacetate. (S)-Malate + NAD+ <=> Oxaloacetate + NADH + H+ (R00342, EC 1.1.1.37). Catalysed by malate dehydrogenase: MDH1 (132531497); malate dehydrogenase: MDH2 (132506046).

Pyruvate oxidation, pyruvate => acetyl-CoA (module M00307, complete in this genome)
1. Pyruvate + Thiamin diphosphate => 2-(alpha-Hydroxyethyl)thiamine diphosphate. Pyruvate + Thiamin diphosphate <=> 2-(alpha-Hydroxyethyl)thiamine diphosphate + CO2 (R00014, EC 1.2.4.1). Catalysed by pyruvate dehydrogenase E1 component subunit alpha: 132513855, PDHA1 (132513856), PDHA2 (132519185); pyruvate dehydrogenase E1 component subunit beta: PDHB (132526884).
2. 2-(alpha-Hydroxyethyl)thiamine diphosphate + Enzyme N6-(lipoyl)lysine <=> [Dihydrolipoyllysine-residue acetyltransferase] S-acetyldihydrolipoyllysine + Thiamin diphosphate (R03270, EC 1.2.4.1). Catalysed by pyruvate dehydrogenase E1 component subunit alpha: 132513855, PDHA1, PDHA2; pyruvate dehydrogenase E1 component subunit beta: PDHB.
3. [Dihydrolipoyllysine-residue acetyltransferase] S-acetyldihydrolipoyllysine <=> Acetyl-CoA + Enzyme N6-(dihydrolipoyl)lysine. Acetyl-CoA + Enzyme N6-(dihydrolipoyl)lysine <=> CoA + [Dihydrolipoyllysine-residue acetyltransferase] S-acetyldihydrolipoyllysine (R02569, EC 2.3.1.12). Catalysed by pyruvate dehydrogenase E2 component (dihydrolipoyllysine-residue acetyltransferase): DLAT (132526303).
* Alternative to steps 1-3: Pyruvate => Acetyl-CoA. Pyruvate + CoA + NAD+ <=> Acetyl-CoA + CO2 + NADH + H+ (R00209, EC 1.2.1.104). Catalysed by pyruvate dehydrogenase E1 component subunit alpha: 132513855, PDHA1, PDHA2; pyruvate dehydrogenase E1 component subunit beta: PDHB; dihydrolipoyl dehydrogenase: 132514715, DLD; pyruvate dehydrogenase E2 component (dihydrolipoyllysine-residue acetyltransferase): DLAT.
4. Enzyme N6-(dihydrolipoyl)lysine <=> Enzyme N6-(lipoyl)lysine. Reaction R07618 (132514715, DLD), as in step 6 of module M00009.

Further reactions
* Acetyl-CoA + Oxaloacetate <=> Citrate. ATP + Citrate + CoA <=> ADP + Orthophosphate + Acetyl-CoA + Oxaloacetate (R00352, EC 2.3.3.8). Catalysed by ATP citrate (pro-S)-lyase: ACLY (132511999).
* Oxaloacetate => Phosphoenolpyruvate. GTP + Oxaloacetate <=> GDP + Phosphoenolpyruvate + CO2 (R00431, EC 4.1.1.32). Catalysed by phosphoenolpyruvate carboxykinase (GTP): PCK1 (132505724), PCK2 (132517590).
* Oxaloacetate => Phosphoenolpyruvate. ITP + Oxaloacetate <=> IDP + Phosphoenolpyruvate + CO2 (R00726, EC 4.1.1.32). Catalysed by phosphoenolpyruvate carboxykinase (GTP): PCK1, PCK2.
* Pyruvate => Oxaloacetate. ATP + Pyruvate + HCO3- <=> ADP + Orthophosphate + Oxaloacetate (R00344, EC 6.4.1.1). Catalysed by pyruvate carboxylase: PC (132525582).

Modules complete in this genome
* Citrate cycle, first carbon oxidation, oxaloacetate => 2-oxoglutarate (M00010)
* Citrate cycle, second carbon oxidation, 2-oxoglutarate => oxaloacetate (M00011)
* Gluconeogenesis, oxaloacetate => fructose-6P (M00003)
* Citrate cycle (TCA cycle, Krebs cycle) (M00009)
* Pyruvate oxidation, pyruvate => acetyl-CoA (M00307)
